Glycine biosynthesis in Mycoplasmopsis gallinacea

Class: Amino-acid biosynthesis. Proteins placed by automatic annotation (unreviewed entries).

Sub-pathway: glycine from L-serine
Step 1 of 1: glycine hydroxymethyltransferase (EC 2.1.2.1). Genes: MCYN0465 (NCTC10183_00725, A0A449A433)
  (6R)-5,10-methylene-5,6,7,8-tetrahydrofolate + glycine + H2O = (6S)-5,6,7,8-tetrahydrofolate + L-serine [RHEA:15481]
